Organism: Brassica rapa
Source: MapMan bin assignment (PLAZA 5.0)

Genes assigned to this bin (1):
- BraA04t18485Z

MapMan bin: Protein translocation > nucleus > nucleocytoplasmic transport > nuclear pore complex (NPC) > outer ring > scaffold nucleoporin (ELYS)
Identifier: 23.5.1.1.1.10
Parent bin: Protein translocation > nucleus > nucleocytoplasmic transport > nuclear pore complex (NPC) > outer ring
